Organism: Aquabacterium olei. Proteins placed by automatic annotation (unreviewed entries).

Sub-pathway: L-cysteine from L-serine
Step 2 of 2: cysteine synthase (EC 2.5.1.47). Genes: cysK (DEH84_01810, A0A2U8FN58), DEH84_13080 (A0A2U8FTB0)
  O-acetyl-L-serine + hydrogen sulfide = L-cysteine + acetate [RHEA:14829]

Pathway: L-cysteine biosynthesis (amino-acid biosynthesis) in Aquabacterium olei.
